# DOMAIN_OF_UNKNOWN_FUNCTION_26_KINASE_PPC:1.7.2

Organism: Gossypium arboreum
Source: PlantGSEA

PPC:1.7.2 Domain of Unknown Function 26 Kinase

Genes (85):
Cotton_A_39042, Cotton_A_04719, Cotton_A_24864, Cotton_A_05730, Cotton_A_34733, Cotton_A_23056, Cotton_A_31944, Cotton_A_16176, Cotton_A_17628, Cotton_A_39401, Cotton_A_17636, Cotton_A_30883, Cotton_A_34291, Cotton_A_04709, Cotton_A_36073, Cotton_A_35352, Cotton_A_21651, Cotton_A_30882, Cotton_A_11534, Cotton_A_33668, Cotton_A_21653, Cotton_A_21652, Cotton_A_31946, Cotton_A_38977, Cotton_A_09057,
Cotton_A_01265, Cotton_A_15880, Cotton_A_13787, Cotton_A_21654, Cotton_A_21663, Cotton_A_17633, Cotton_A_35690, Cotton_A_33324, Cotton_A_09058, Cotton_A_31940, Cotton_A_17641, Cotton_A_35354, Cotton_A_07230, Cotton_A_31942, Cotton_A_35990, Cotton_A_07641, Cotton_A_15370, Cotton_A_21659, Cotton_A_05365, Cotton_A_15883, Cotton_A_20811, Cotton_A_21664, Cotton_A_33667, Cotton_A_15575, Cotton_A_34744,
Cotton_A_39041, Cotton_A_17629, Cotton_A_16175, Cotton_A_34743, Cotton_A_31941, Cotton_A_40436, Cotton_A_04967, Cotton_A_08933, Cotton_A_35609, Cotton_A_26634, Cotton_A_30881, Cotton_A_36143, Cotton_A_08932, Cotton_A_34735, Cotton_A_20810, Cotton_A_24862, Cotton_A_38975, Cotton_A_11931, Cotton_A_21656, Cotton_A_15085, Cotton_A_23058, Cotton_A_17630, Cotton_A_30891, Cotton_A_21661, Cotton_A_31945,
Cotton_A_00100, Cotton_A_09056, Cotton_A_34736, Cotton_A_21848, Cotton_A_13085, Cotton_A_30885, Cotton_A_40923, Cotton_A_38980, Cotton_A_04721, Cotton_A_08934
